Glycolate biosynthesis in Paenirhodobacter populi

Class: Organic acid metabolism. Proteins placed by automatic annotation (unreviewed entries).

Sub-pathway: glycolate from 2-phosphoglycolate
Step 1 of 1: phosphoglycolate phosphatase (EC 3.1.3.18). Genes: gph (D2T33_07785, A0A443IYA6)
  2-phosphoglycolate + H2O = glycolate + phosphate [RHEA:14369]
